Trehalose biosynthesis in Rhodomicrobium vannielii ATCC 17100

Class: Glycan biosynthesis. Proteins placed by automatic annotation (unreviewed entries).

Member: alpha,alpha-trehalose-phosphate synthase (UDP-forming) (EC 2.4.1.15). Genes: Rvan_3331 (E3I2S1)
  D-glucose 6-phosphate + UDP-alpha-D-glucose = alpha,alpha-trehalose 6-phosphate + UDP + H(+) [RHEA:18889]
Member: trehalose-phosphatase (EC 3.1.3.12). Genes: Rvan_3333 (E3I2S3)
  alpha,alpha-trehalose 6-phosphate + H2O = alpha,alpha-trehalose + phosphate [RHEA:23420]
